Organism: Mobiluncus holmesii ATCC 35242. Proteins placed by automatic annotation (unreviewed entries).

Other members. Genes: pgsA (HMPREF0576_0966, E6M3Y3)

Pathway: phospholipid metabolism (lipid metabolism) in Mobiluncus holmesii ATCC 35242.
